Organism: Limosilactobacillus secaliphilus. Proteins placed by automatic annotation (unreviewed entries).

Other members. Genes: IV45_GL000010 (A0A0R2I1D0)

Pathway: menaquinone biosynthesis (quinol/quinone metabolism) in Limosilactobacillus secaliphilus.
